Coenzyme A biosynthesis in Sulfuritortus calidifontis

Class: Cofactor biosynthesis. Proteins placed by automatic annotation (unreviewed entries).

Sub-pathway: CoA from (R)-pantothenate
Step 1 of 5: pantothenate kinase (EC 2.7.1.33). Genes: coaX (EDC61_104133, A0A4R3JZA7)
  (R)-pantothenate + ATP = (R)-4'-phosphopantothenate + ADP + H(+) [RHEA:16373]
Step 3 of 5: phosphopantothenoylcysteine decarboxylase (EC 4.1.1.36); phosphopantothenate--cysteine ligase (CTP) (EC 6.3.2.5). Genes: coaBC (EDC61_10578, A0A4R3JW40)
  N-[(R)-4-phosphopantothenoyl]-L-cysteine + H(+) = (R)-4'-phosphopantetheine + CO2 [RHEA:16793]
  (R)-4'-phosphopantothenate + L-cysteine + CTP = N-[(R)-4-phosphopantothenoyl]-L-cysteine + CMP + diphosphate + H(+) [RHEA:19397]
Step 4 of 5: pantetheine-phosphate adenylyltransferase (EC 2.7.7.3). Genes: coaD (EDC61_102254, A0A4R3JY81)
  (R)-4'-phosphopantetheine + ATP + H(+) = 3'-dephospho-CoA + diphosphate [RHEA:19801]
Step 5 of 5: dephospho-CoA kinase (EC 2.7.1.24). Genes: coaE (EDC61_1045, A0A4R3JWF3)
  3'-dephospho-CoA + ATP = ADP + CoA + H(+) [RHEA:18245]
